Fatty acid biosynthesis in Clostridium puniceum

Class: Lipid metabolism. Proteins placed by automatic annotation (unreviewed entries).

Member: beta-ketoacyl-[acyl-carrier-protein] synthase III (EC 2.3.1.180). Genes: fabH_2 (CLPUN_17530, A0A1S8TMX3)
  malonyl-[ACP] + acetyl-CoA + H(+) = 3-oxobutanoyl-[ACP] + CO2 + CoA [RHEA:12080]
Member: beta-ketoacyl-[acyl-carrier-protein] synthase III (EC 2.3.1.180); branched-chain beta-ketoacyl-[acyl-carrier-protein] synthase (EC 2.3.1.300). Genes: fabH_6 (CLPUN_53270, A0A1S8SXJ5), fabH_1 (CLPUN_11180, A0A1S8TW12)
  malonyl-[ACP] + acetyl-CoA + H(+) = 3-oxobutanoyl-[ACP] + CO2 + CoA [RHEA:12080]
  2-methylpropanoyl-CoA + malonyl-[ACP] + H(+) = 4-methyl-3-oxopentanoyl-[ACP] + CO2 + CoA [RHEA:42268]
  3-methylbutanoyl-CoA + malonyl-[ACP] + H(+) = 5-methyl-3-oxohexanoyl-[ACP] + CO2 + CoA [RHEA:42272]
  (2S)-2-methylbutanoyl-CoA + malonyl-[ACP] + H(+) = (4S)-4-methyl-3-oxohexanoyl-[ACP] + CO2 + CoA [RHEA:42276]
Member: 3-oxoacyl-[acyl-carrier-protein] reductase (EC 1.1.1.100). Genes: fabG_3 (CLPUN_11140, A0A1S8TV32)
  a (3R)-hydroxyacyl-[ACP] + NADP(+) = a 3-oxoacyl-[ACP] + NADPH + H(+) [RHEA:17397]
Member: beta-ketoacyl-[acyl-carrier-protein] synthase I (EC 2.3.1.41); beta-ketoacyl-[acyl-carrier-protein] synthase II (EC 2.3.1.179). Genes: fabF_4 (CLPUN_53240, A0A1S8SX60), fabF_2 (CLPUN_11130, A0A1S8TUZ5), fabF_1 (CLPUN_10480, A0A1S8TVT9)
  a fatty acyl-[ACP] + malonyl-[ACP] + H(+) = a 3-oxoacyl-[ACP] + holo-[ACP] + CO2 [RHEA:22836]
  (9Z)-hexadecenoyl-[ACP] + malonyl-[ACP] + H(+) = 3-oxo-(11Z)-octadecenoyl-[ACP] + holo-[ACP] + CO2 [RHEA:55040]
Other members. Genes: accB_3 (CLPUN_53230, A0A1S8SX59), acpA (CLPUN_53260, A0A1S8SXI7), acpP_4 (CLPUN_47460, A0A1S8T3M7), acpP_3 (CLPUN_17500, A0A1S8TMN0), accB_2 (CLPUN_17570, A0A1S8TMQ2), acpP_1 (CLPUN_11170, A0A1S8TUX6), accB_1 (CLPUN_11120, A0A1S8TV98)
